N-acetylmuramate degradation in Flavobacterium album

Class: Amino-sugar metabolism. Proteins placed by automatic annotation (unreviewed entries).

Member: N-acetylmuramic acid 6-phosphate etherase (EC 4.2.1.126). Genes: murQ (HYN59_13355, A0A2S1R083)
  N-acetyl-D-muramate 6-phosphate + H2O = N-acetyl-D-glucosamine 6-phosphate + (R)-lactate [RHEA:26410]
